Organism: Deinococcus arboris. Proteins placed by automatic annotation (unreviewed entries).

Sub-pathway: isocitrate from oxaloacetate
Step 1 of 2: citrate synthase (unknown stereospecificity) (EC 2.3.3.16); citrate (Si)-synthase (EC 2.3.3.1). Genes: GO986_14990 (A0A7C9MA27)
  oxaloacetate + acetyl-CoA + H2O = citrate + CoA + H(+) [RHEA:16845]
Step 2 of 2: aconitate hydratase (EC 4.2.1.3); 2-methylisocitrate dehydratase (EC 4.2.1.99). Genes: acnA (GO986_00235, A0A7C9LJP5)
  citrate = D-threo-isocitrate [RHEA:10336]
  (2S,3R)-3-hydroxybutane-1,2,3-tricarboxylate = 2-methyl-cis-aconitate + H2O [RHEA:17941]

Sub-pathway: succinate from succinyl-CoA (ligase route)
Step 1 of 1: succinate--CoA ligase (ADP-forming) (EC 6.2.1.5); succinate--CoA ligase (GDP-forming) (EC 6.2.1.4). Genes: sucD (GO986_18200, A0A7C9HTM6), sucC (GO986_18195, A0A7C9I557)
  succinate + ATP + CoA = succinyl-CoA + ADP + phosphate [RHEA:17661]
  GTP + succinate + CoA = succinyl-CoA + GDP + phosphate [RHEA:22120]

Sub-pathway: fumarate from succinate (eukaryal route)
Step 1 of 1: succinate dehydrogenase (EC 1.3.5.1). Genes: GO986_02335 (A0A7C9LK65)
  a quinone + succinate = fumarate + a quinol [RHEA:40523]

Sub-pathway: (S)-malate from fumarate
Step 1 of 1: fumarate hydratase (EC 4.2.1.2). Genes: fumC (GO986_18900, A0A7C9HTT4)
  (S)-malate = fumarate + H2O [RHEA:12460]

Not placed at a step:
Other members. Genes: GO986_22145 (A0A7C9MBZ1)

Pathway: tricarboxylic acid cycle (carbohydrate metabolism) in Deinococcus arboris.
